L-tryptophan biosynthesis in Shewanella polaris

Class: Amino-acid biosynthesis. Proteins placed by automatic annotation (unreviewed entries).

Sub-pathway: L-tryptophan from chorismate
Step 1 of 5: anthranilate synthase (EC 4.1.3.27). Genes: FH971_12470 (A0A4Y5YKX6)
  chorismate + L-glutamine = anthranilate + pyruvate + L-glutamate + H(+) [RHEA:21732]
Step 2 of 5: anthranilate phosphoribosyltransferase (EC 2.4.2.18). Genes: trpD (FH971_12480, A0A4Y5YGD3)
  N-(5-phospho-beta-D-ribosyl)anthranilate + diphosphate = 5-phospho-alpha-D-ribose 1-diphosphate + anthranilate [RHEA:11768]
Step 4 of 5: indole-3-glycerol-phosphate synthase (EC 4.1.1.48); phosphoribosylanthranilate isomerase (EC 5.3.1.24). Genes: trpCF (FH971_12485, A0A4Y5YGG5)
  1-(2-carboxyphenylamino)-1-deoxy-D-ribulose 5-phosphate + H(+) = (1S,2R)-1-C-(indol-3-yl)glycerol 3-phosphate + CO2 + H2O [RHEA:23476]
  N-(5-phospho-beta-D-ribosyl)anthranilate = 1-(2-carboxyphenylamino)-1-deoxy-D-ribulose 5-phosphate [RHEA:21540]
Step 5 of 5: tryptophan synthase (EC 4.2.1.20). Genes: trpA (FH971_12495, A0A4Y5YFZ6), trpB (FH971_12490, A0A4Y5YGP7)
  (1S,2R)-1-C-(indol-3-yl)glycerol 3-phosphate + L-serine = D-glyceraldehyde 3-phosphate + L-tryptophan + H2O [RHEA:10532]
